(R)-pantothenate biosynthesis in Thermotalea metallivorans

Class: Cofactor biosynthesis. Proteins placed by automatic annotation (unreviewed entries).

Sub-pathway: (R)-pantoate from 3-methyl-2-oxobutanoate
Step 1 of 2: 3-methyl-2-oxobutanoate hydroxymethyltransferase (EC 2.1.2.11). Genes: panB_2 (AN619_09990, A0A140L7E3), panB_1 (AN619_04290, A0A140LAK1)
  (6R)-5,10-methylene-5,6,7,8-tetrahydrofolate + 3-methyl-2-oxobutanoate + H2O = 2-dehydropantoate + (6S)-5,6,7,8-tetrahydrofolate [RHEA:11824]

Sub-pathway: beta-alanine from L-aspartate
Step 1 of 1: aspartate 1-decarboxylase (EC 4.1.1.11). Genes: panD (AN619_09970, A0A140L7E1)
  L-aspartate + H(+) = beta-alanine + CO2 [RHEA:19497]

Sub-pathway: (R)-pantothenate from (R)-pantoate and beta-alanine
Step 1 of 1: pantoate--beta-alanine ligase (AMP-forming) (EC 6.3.2.1). Genes: panC (AN619_09980, A0A140L7E2)
  (R)-pantoate + beta-alanine + ATP = (R)-pantothenate + AMP + diphosphate + H(+) [RHEA:10912]
